Phosphatidylglycerol biosynthesis in Vibrio astriarenae

Class: Phospholipid metabolism. Proteins placed by automatic annotation (unreviewed entries).

Sub-pathway: phosphatidylglycerol from CDP-diacylglycerol
Step 2 of 2: phosphatidylglycerophosphatase (EC 3.1.3.27). Genes: pgpA (GT360_10930, A0A7Z2T421)
  a 1,2-diacyl-sn-glycero-3-phospho-(1'-sn-glycero-3'-phosphate) + H2O = a 1,2-diacyl-sn-glycero-3-phospho-(1'-sn-glycerol) + phosphate [RHEA:33751]
